# Lysine biosynthesis - Prevotella sp. oral taxon 299
KEGG pathway pro00300
Organism: Prevotella sp. oral taxon 299 (Prokaryotes > Bacteria > Bacteroidota > Prevotella)
Derived from the reference map by orthology, which does not show that the pathway is active here.
Class: Metabolism > Amino acid metabolism

[Lysine biosynthesis, DAP dehydrogenase pathway, aspartate => lysine (module M00526, partly present)]
1) L-Aspartate => 4-Phospho-L-aspartate. ATP + L-Aspartate <=> ADP + 4-Phospho-L-aspartate (R00480, EC 2.7.2.4). Catalysed by aspartate kinase: HMPREF0669_00237.
2) 4-Phospho-L-aspartate => L-Aspartate 4-semialdehyde. L-Aspartate 4-semialdehyde + Orthophosphate + NADP+ <=> 4-Phospho-L-aspartate + NADPH + H+ (R02291, EC 1.2.1.11). Catalysed by aspartate-semialdehyde dehydrogenase: HMPREF0669_01215.
3) L-Aspartate 4-semialdehyde => (2S,4S)-4-Hydroxy-2,3,4,5-tetrahydrodipicolinate. L-Aspartate 4-semialdehyde + Pyruvate <=> (2S,4S)-4-Hydroxy-2,3,4,5-tetrahydrodipicolinate + H2O (R10147, EC 4.3.3.7). Catalysed by 4-hydroxy-tetrahydrodipicolinate synthase: HMPREF0669_00429.
4) (2S,4S)-4-Hydroxy-2,3,4,5-tetrahydrodipicolinate => 2,3,4,5-Tetrahydrodipicolinate. 2,3,4,5-Tetrahydrodipicolinate + NAD+ + H2O <=> (2S,4S)-4-Hydroxy-2,3,4,5-tetrahydrodipicolinate + NADH + H+ (R04198, EC 1.17.1.8). Catalysed by 4-hydroxy-tetrahydrodipicolinate reductase: HMPREF0669_01009. Alternatively: 2,3,4,5-Tetrahydrodipicolinate + NADP+ + H2O <=> (2S,4S)-4-Hydroxy-2,3,4,5-tetrahydrodipicolinate + NADPH + H+ (R04199, EC 1.17.1.8). Catalysed by 4-hydroxy-tetrahydrodipicolinate reductase: HMPREF0669_01009.
5) 2,3,4,5-Tetrahydrodipicolinate => L-2-Amino-6-oxoheptanedioate. L-2-Amino-6-oxoheptanedioate <=> 2,3,4,5-Tetrahydrodipicolinate + H2O (R04336). Non-enzymatic.
6) L-2-Amino-6-oxoheptanedioate <=> meso-2,6-Diaminoheptanedioate. meso-2,6-Diaminoheptanedioate + NADP+ + H2O <=> L-2-Amino-6-oxoheptanedioate + Ammonia + NADPH + H+ (R02755, EC 1.4.1.16). Catalysed by diaminopimelate dehydrogenase: HMPREF0669_01219.
7) meso-2,6-Diaminoheptanedioate => L-Lysine. Reaction R00451. No gene is listed for this step.

[Further reactions]
* meso-2,6-Diaminoheptanedioate => UDP-N-acetylmuramoyl-L-alanyl-gamma-D-glutamyl-meso-2,6-diaminopimelate. ATP + UDP-N-acetylmuramoyl-L-alanyl-D-glutamate + meso-2,6-Diaminoheptanedioate <=> ADP + Orthophosphate + UDP-N-acetylmuramoyl-L-alanyl-gamma-D-glutamyl-meso-2,6-diaminopimelate (R02788, EC 6.3.2.13). Catalysed by UDP-N-acetylmuramoyl-L-alanyl-D-glutamate--2,6-diaminopimelate ligase: HMPREF0669_00956.
* UDP-N-acetylmuramoyl-L-alanyl-gamma-D-glutamyl-meso-2,6-diaminopimelate => UDP-N-acetylmuramoyl-L-alanyl-D-glutamyl-6-carboxy-L-lysyl-D-alanyl-D-alanine. ATP + UDP-N-acetylmuramoyl-L-alanyl-gamma-D-glutamyl-meso-2,6-diaminopimelate + D-Alanyl-D-alanine <=> ADP + Orthophosphate + UDP-N-acetylmuramoyl-L-alanyl-D-glutamyl-6-carboxy-L-lysyl-D-alanyl-D-alanine (R04617, EC 6.3.2.10). Catalysed by Alr-MurF fusion protein: HMPREF0669_00284; UDP-N-acetylmuramoyl-tripeptide--D-alanyl-D-alanine ligase: HMPREF0669_01044.
